Pathway: Propanoate metabolism - Pyxidicoccus parkwayensis
KEGG pathway ppak00640
Organism: Pyxidicoccus parkwayensis (Prokaryotes > Bacteria > Myxococcota > Pyxidicoccus)
Genes are placed on KEGG's reference pathway by orthology. The organism may not use every step.
Only part of this genome's gene assignments is listed here.
Class: Metabolism > Carbohydrate metabolism

Reactions:
  3-Oxopropanoate => Acetyl-CoA. 3-Oxopropanoate + CoA + NAD+ <=> Acetyl-CoA + CO2 + NADH + H+ (R00705, EC 1.2.1.18, 1.2.1.27). Catalysed by malonate-semialdehyde dehydrogenase (acetylating) / methylmalonate-semialdehyde dehydrogenase: JY651_40045.
  3-Oxopropanoate => Acetyl-CoA. 3-Oxopropanoate + CoA + NADP+ <=> Acetyl-CoA + CO2 + NADPH + H+ (R00706, EC 1.2.1.18). Catalysed by malonate-semialdehyde dehydrogenase (acetylating) / methylmalonate-semialdehyde dehydrogenase: JY651_40045.
  (Z)-But-2-ene-1,2,3-tricarboxylate <=> (2S,3R)-3-Hydroxybutane-1,2,3-tricarboxylate. (2S,3R)-3-Hydroxybutane-1,2,3-tricarboxylate <=> (Z)-But-2-ene-1,2,3-tricarboxylate + H2O (R04425, EC 4.2.1.99). Catalysed by aconitate hydratase A / 2-methylisocitrate dehydratase: acnA (JY651_31845).
  (2S,3R)-3-Hydroxybutane-1,2,3-tricarboxylate <=> Succinate. (2S,3R)-3-Hydroxybutane-1,2,3-tricarboxylate <=> Pyruvate + Succinate (R00409, EC 4.1.3.30). Catalysed by isocitrate/methylisocitrate lyase: aceA (JY651_49105).
  Propanoyl-CoA <=> Propionyladenylate. Propionyladenylate + CoA <=> AMP + Propanoyl-CoA (R00926, EC 6.2.1.1). Catalysed by acetyl-CoA synthetase: acs (JY651_01535).
  Propionyladenylate <=> Propanoate. ATP + Propanoate <=> Diphosphate + Propionyladenylate (R01354, EC 6.2.1.1). Catalysed by acetyl-CoA synthetase: acs.
  Enzyme N6-(dihydrolipoyl)lysine => Enzyme N6-(lipoyl)lysine. Enzyme N6-(dihydrolipoyl)lysine + NAD+ <=> Enzyme N6-(lipoyl)lysine + NADH + H+ (R07618, EC 1.8.1.4). Catalysed by dihydrolipoyl dehydrogenase: lpdA (JY651_11340).
  beta-Alanine <=> 3-Oxopropanoate. beta-Alanine + 2-Oxoglutarate <=> 3-Oxopropanoate + L-Glutamate (R00908, EC 2.6.1.19). Catalysed by 4-aminobutyrate aminotransferase: JY651_25680.
  Acetyl-CoA => Malonyl-CoA. ATP + Acetyl-CoA + HCO3- <=> ADP + Orthophosphate + Malonyl-CoA (R00742, EC 6.4.1.2). Catalysed by acetyl-CoA carboxylase carboxyl transferase subunit beta: JY651_23890; acetyl-CoA carboxylase biotin carboxyl carrier protein: accB (JY651_02470).
  (S)-Methylmalonate semialdehyde => Propanoyl-CoA. (S)-Methylmalonate semialdehyde + CoA + NAD+ <=> Propanoyl-CoA + CO2 + NADH + H+ (R00935, EC 1.2.1.27). Catalysed by malonate-semialdehyde dehydrogenase (acetylating) / methylmalonate-semialdehyde dehydrogenase: JY651_40045.
  Succinate <=> Succinyl-CoA. ATP + Succinate + CoA <=> ADP + Orthophosphate + Succinyl-CoA (R00405, EC 6.2.1.5). Catalysed by succinyl-CoA synthetase alpha subunit: sucD (JY651_16855); succinyl-CoA synthetase beta subunit: sucC (JY651_16860).
